Coenzyme A biosynthesis in Streptomyces apricus

Class: Cofactor biosynthesis. Proteins placed by automatic annotation (unreviewed entries).

Sub-pathway: CoA from (R)-pantothenate
Step 1 of 5: pantothenate kinase (EC 2.7.1.33). Genes: coaA (FGF04_15950, A0A5B0B075), coaX (FGF04_17260, A0A5B0B0S1)
  (R)-pantothenate + ATP = (R)-4'-phosphopantothenate + ADP + H(+) [RHEA:16373]
Step 3 of 5: phosphopantothenoylcysteine decarboxylase (EC 4.1.1.36); phosphopantothenate--cysteine ligase (CTP) (EC 6.3.2.5). Genes: coaBC (FGF04_08130, A0A5B0BHS7)
  N-[(R)-4-phosphopantothenoyl]-L-cysteine + H(+) = (R)-4'-phosphopantetheine + CO2 [RHEA:16793]
  (R)-4'-phosphopantothenate + L-cysteine + CTP = N-[(R)-4-phosphopantothenoyl]-L-cysteine + CMP + diphosphate + H(+) [RHEA:19397]
Step 4 of 5: pantetheine-phosphate adenylyltransferase (EC 2.7.7.3). Genes: coaD (FGF04_34990, A0A5A9ZZA6)
  (R)-4'-phosphopantetheine + ATP + H(+) = 3'-dephospho-CoA + diphosphate [RHEA:19801]
Step 5 of 5: dephospho-CoA kinase (EC 2.7.1.24). Genes: coaE (FGF04_22530, A0A5B0ARE7)
  3'-dephospho-CoA + ATP = ADP + CoA + H(+) [RHEA:18245]
